L-valine biosynthesis in Pseudomonas asplenii

Class: Amino-acid biosynthesis. Proteins placed by automatic annotation (unreviewed entries).

Sub-pathway: L-valine from pyruvate
Step 1 of 4: acetolactate synthase (EC 2.2.1.6). Genes: PF66_01782 (A0A0M9GHN7), PF66_01783 (A0A0N0VKC9), SAMN05216598_2318 (A0A1H1U0X1), SAMN05216598_2319 (A0A1H1U0X6)
  2 pyruvate + H(+) = (2S)-2-acetolactate + CO2 [RHEA:25249]
Step 2 of 4: ketol-acid reductoisomerase (NADP(+)) (EC 1.1.1.86); ketol-acid reductoisomerase [NAD(P)(+)] (EC 1.1.1.383). Genes: ilvC (PF66_01781, A0A0M9GI58), ilvC (SAMN05216598_2320, A0A1H1U1N9)
  (2R)-2,3-dihydroxy-3-methylbutanoate + NADP(+) = (2S)-2-acetolactate + NADPH + H(+) [RHEA:22068]
  (2R,3R)-2,3-dihydroxy-3-methylpentanoate + NADP(+) = (S)-2-ethyl-2-hydroxy-3-oxobutanoate + NADPH + H(+) [RHEA:13493]
Step 3 of 4: dihydroxy-acid dehydratase (EC 4.2.1.9). Genes: ilvD (PF66_03947, A0A0N0E304), ilvD (SAMN05216598_1845, A0A1H1SVU9)
  (2R,3R)-2,3-dihydroxy-3-methylpentanoate = (S)-3-methyl-2-oxopentanoate + H2O [RHEA:27694]
  (2R)-2,3-dihydroxy-3-methylbutanoate = 3-methyl-2-oxobutanoate + H2O [RHEA:24809]
Step 4 of 4: branched-chain-amino-acid transaminase (EC 2.6.1.42). Genes: ilvE (PF66_00757, A0A0M9GJT1)
  L-leucine + 2-oxoglutarate = 4-methyl-2-oxopentanoate + L-glutamate [RHEA:18321]
  L-isoleucine + 2-oxoglutarate = (S)-3-methyl-2-oxopentanoate + L-glutamate [RHEA:24801]
  L-valine + 2-oxoglutarate = 3-methyl-2-oxobutanoate + L-glutamate [RHEA:24813]
Step 4 of 4: branched-chain-amino-acid transaminase (EC 2.6.1.42). Genes: ilvE (SAMN05216598_0403, A0A1H1P5B1)
  L-leucine + 2-oxoglutarate = 4-methyl-2-oxopentanoate + L-glutamate [RHEA:18321]
  L-valine + 2-oxoglutarate = 3-methyl-2-oxobutanoate + L-glutamate [RHEA:24813]
  L-isoleucine + 2-oxoglutarate = (S)-3-methyl-2-oxopentanoate + L-glutamate [RHEA:24801]
Step 4 of 4: branched-chain-amino-acid transaminase (EC 2.6.1.42). Genes: PF66_02003 (A0A0N0VJT3)
  L-isoleucine + 2-oxoglutarate = (S)-3-methyl-2-oxopentanoate + L-glutamate [RHEA:24801]
  L-valine + 2-oxoglutarate = 3-methyl-2-oxobutanoate + L-glutamate [RHEA:24813]
  L-leucine + 2-oxoglutarate = 4-methyl-2-oxopentanoate + L-glutamate [RHEA:18321]
Step 4 of 4: branched-chain-amino-acid transaminase (EC 2.6.1.42). Genes: SAMN05216598_4569 (A0A1H6P3J9)
  L-valine + 2-oxoglutarate = 3-methyl-2-oxobutanoate + L-glutamate [RHEA:24813]
  L-leucine + 2-oxoglutarate = 4-methyl-2-oxopentanoate + L-glutamate [RHEA:18321]
  L-isoleucine + 2-oxoglutarate = (S)-3-methyl-2-oxopentanoate + L-glutamate [RHEA:24801]
